Pentose phosphate pathway in Limnobacter thiooxidans
Subsystem of Limnobacter_thiooxidans (zimmermann-kogadeeva-group/Practical_Metabolic_modelling), a genome-scale metabolic model of Limnobacter thiooxidans. It holds 11 reactions and 10 genes.
The model file names no subsystems; reactions are grouped by the subsystem or pathway that their identifiers have in BiGG, VMH, KEGG or MetaCyc, so a group may be only a fragment of its pathway.

1. 6-phosphogluconate dehydratase, EC 4.2.1.12
   6-Phospho-D-gluconate => 2-Dehydro-3-deoxy-D-gluconate 6-phosphate + H2O  (cytosol)
   Genes: contig_1_35

2. 2-dehydro-3-deoxy-phosphogluconate aldolase, EC 4.1.2.14, 4.1.2.55
   2-Dehydro-3-deoxy-D-gluconate 6-phosphate => Glyceraldehyde 3-phosphate + Pyruvate  (cytosol)
   Genes: contig_1_34

3. Transaldolase, EC 2.2.1.2
   Glyceraldehyde 3-phosphate + Sedoheptulose 7-phosphate <=> D-Erythrose 4-phosphate + D-Fructose 6-phosphate  (cytosol)
   Genes: contig_1_622

4. Sedoheptulose 1,7-bisphosphate D-glyceraldehyde-3-phosphate-lyase, EC 4.1.2.13
   Sedoheptulose 1,7-bisphosphate <=> Dihydroxyacetone phosphate + D-Erythrose 4-phosphate  (cytosol)
   Genes: contig_1_2137

5. Transketolase, EC 2.2.1.1
   D-Erythrose 4-phosphate + D-Xylulose 5-phosphate <=> D-Fructose 6-phosphate + Glyceraldehyde 3-phosphate  (cytosol)
   Genes: contig_1_2143 or contig_1_682

6. Transketolase, EC 2.2.1.1
   Alpha-D-Ribose 5-phosphate + D-Xylulose 5-phosphate <=> Glyceraldehyde 3-phosphate + Sedoheptulose 7-phosphate  (cytosol)
   Genes: contig_1_2143 or contig_1_682

7. Glucose 6-phosphate dehydrogenase, EC 1.1.1.363, 1.1.1.49
   D-Glucose 6-phosphate + NADP+ <=> 6-phospho-D-glucono-1,5-lactone + H+ + NADPH  (cytosol)
   Genes: contig_1_36

8. Glucose 6 phosphate isomerase, EC 5.1.3.15, 5.3.1.9
   D-Glucose 6-phosphate <=> Beta D glucose 6 phosphate  (cytosol)
   Genes: contig_1_781

9. Beta-D-Glucose-6-phosphate NADP+ 1-oxoreductase, EC 1.1.1.363, 1.1.1.49
   Beta D glucose 6 phosphate + NADP+ => 6-phospho-D-glucono-1,5-lactone + H+ + NADPH  (cytosol)
   Genes: contig_1_36

10. Ribose-5-phosphate isomerase, EC 5.3.1.6
   Alpha-D-Ribose 5-phosphate <=> D-Ribulose 5-phosphate  (cytosol)
   Genes: contig_1_1240

11. Ribulose 5-phosphate 3-epimerase, EC 5.1.3.1
   D-Ribulose 5-phosphate <=> D-Xylulose 5-phosphate  (cytosol)
   Genes: contig_1_2409